MapMan bin: Protein modification > glycosylation > N-linked glycosylation > DPMS dolichol-phosphate-mannose synthase complex
Species: Eucalyptus grandis
Database: MapMan bin assignment (PLAZA 5.0)
Identifier: 18.1.1.2
Parent bin: Protein modification > glycosylation > N-linked glycosylation
Child terms with annotated genes: Protein modification > glycosylation > N-linked glycosylation > DPMS dolichol-phosphate-mannose synthase complex > catalytic component DPMS1 (1); Protein modification > glycosylation > N-linked glycosylation > DPMS dolichol-phosphate-mannose synthase complex > membrane-anchor component DPMS2 (1); Protein modification > glycosylation > N-linked glycosylation > DPMS dolichol-phosphate-mannose synthase complex > membrane-anchor component DPMS3 (2)

Protein modification > glycosylation > N-linked glycosylation > DPMS dolichol-phosphate-mannose synthase complex > catalytic component DPMS1 (1):
LOC104448921

Protein modification > glycosylation > N-linked glycosylation > DPMS dolichol-phosphate-mannose synthase complex > membrane-anchor component DPMS2 (1):
- LOC104442039 (dolichol-phosphate mannose synthase subunit 2)

Protein modification > glycosylation > N-linked glycosylation > DPMS dolichol-phosphate-mannose synthase complex > membrane-anchor component DPMS3 (2):
- LOC104426597 (dolichol-phosphate mannose synthase subunit 3)
- LOC104444098 (dolichol-phosphate mannose synthase subunit 3)
